Organism: Thiomicrospira cyclica ALM1. Proteins placed by automatic annotation (unreviewed entries).

Member: ribonucleoside-diphosphate reductase (EC 1.17.4.1). Genes: Thicy_1193 (F6D8W0)
  a 2'-deoxyribonucleoside 5'-diphosphate + [thioredoxin]-disulfide + H2O = a ribonucleoside 5'-diphosphate + [thioredoxin]-dithiol [RHEA:23252]
Other members. Genes: Thicy_1194 (F6D8W1)

Pathway: DNA replication (genetic information processing) in Thiomicrospira cyclica ALM1.
